# Cationic antimicrobial peptide (CAMP) resistance - Ensifer adhaerens OV14
KEGG pathway ead01503
Organism: Ensifer adhaerens OV14 (Prokaryotes > Bacteria > Alphaproteobacteria > Ensifer)
Projected from a reference pathway through KEGG orthologs, so not all of it need apply to this organism.
Class: Human Diseases > Drug resistance: antimicrobial

Cationic antimicrobial peptides (CAMPs) play an important role in host defense against microbial infection and are key components of the innate immune response. These are found among all classes of life ranging from prokaryotes to humans. In addition to the natural peptides, thousands of synthetic variants have been produced. CAMPs weaken the integrity of the bacterial inner and outer membranes and subsequently kill bacterial cells. On the other hand, bacteria have developed a number of mechanisms against CAMPs. These resistance mechanisms include decreased affinity to CAMPs by substitution of anionic cell surface constituents with cationic molecules; biosynthesis and crosslinking of cell envelope components; external trapping mechanisms that bind or neutralize the CAMPs by direct secretion of proteins, or the release of CAMPs binding molecules from the host cell surface; membrane efflux pumps; and production of peptidases.

Interactions and regulation (reference wiring, genes placed by orthology):
* OV14_a0788 [prtC] inhibits LL-37.
* OV14_b0421 [acrA]/OV14_a1272 [acrA]/OV14_1038 [acrA] binds OV14_1037 [acrB]/OV14_a1273 [acrB].
* The complex of OV14_b0421 [acrA]/OV14_a1272 [acrA]/OV14_1038 [acrA] + OV14_1037 [acrB]/OV14_a1273 [acrB] binds tolC.
* lpxA activates KDO2-lipid A.

Genes:
* OV14_a0528: hypothetical protein [K03760; EC 2.7.8.43]
* OV14_a0788: putative protease [K01406; EC 3.4.24.40]
* OV14_2381: N-acetylmuramoyl-L-alanine amidase [K01448; EC 3.5.1.28]
* OV14_2044: serine protease do-like precursor [K04771; EC 3.4.21.107]
* degP (OV14_3519): serine protease [K04771; EC 3.4.21.107]
* ppiA (OV14_2851): peptidyl-prolyl cis-trans isomerase, cyclophilin type [K03767; EC 5.2.1.8]
* OV14_b0421: efflux transporter, RND family, MFP subunit [K03585]
* OV14_a1272: efflux transporter, RND family, MFP subunit [K03585]
* OV14_1038: putative efflux transporter, RND family, MFP subunit [K03585]
* OV14_1037: hydrophobe/amphiphile efflux-1 HAE1 [K18138]
* OV14_a1273: AcrB/AcrD/AcrF family protein [K18138]
* tolC (OV14_2598): putative TolC outer membrane protein [K12340]
* lpxA (OV14_2586): acyl-[acyl-carrier-protein]--UDP-N-acetylglucosamine O-acyltransferase [K00677; EC 2.3.1.129]
* OV14_2207: lysyl-tRNA synthetase 2 [K14205; EC 2.3.2.3]
